A KEGG organism pathway
Organism: Pseudomonas mediterranea (Prokaryotes > Bacteria > other Gammaproteobacteria > Pseudomonas)
The steps and any description are KEGG's general ones. This genome's genes are matched to them by orthology.

Reaction sequence 1:
Step 1: Pyruvate + Thiamin diphosphate => 2-(alpha-Hydroxyethyl)thiamine diphosphate. Pyruvate + Thiamin diphosphate <=> 2-(alpha-Hydroxyethyl)thiamine diphosphate + CO2 (R00014, EC 1.2.4.1). Catalysed by pyruvate dehydrogenase E1 component: aceE (E3Z27_02375).
Step 2: 2-(alpha-Hydroxyethyl)thiamine diphosphate + Enzyme N6-(lipoyl)lysine <=> [Dihydrolipoyllysine-residue acetyltransferase] S-acetyldihydrolipoyllysine + Thiamin diphosphate (R03270, EC 1.2.4.1). Catalysed by pyruvate dehydrogenase E1 component: aceE.
Step 3: [Dihydrolipoyllysine-residue acetyltransferase] S-acetyldihydrolipoyllysine <=> Acetyl-CoA + Enzyme N6-(dihydrolipoyl)lysine. Acetyl-CoA + Enzyme N6-(dihydrolipoyl)lysine <=> CoA + [Dihydrolipoyllysine-residue acetyltransferase] S-acetyldihydrolipoyllysine (R02569, EC 2.3.1.12). Catalysed by pyruvate dehydrogenase E2 component (dihydrolipoyllysine-residue acetyltransferase): aceF (E3Z27_02370).
- Alternative to steps 1-3: Pyruvate => Acetyl-CoA. Pyruvate + CoA + NAD+ <=> Acetyl-CoA + CO2 + NADH + H+ (R00209, EC 1.2.1.104). Catalysed by pyruvate dehydrogenase E1 component: aceE; dihydrolipoyl dehydrogenase: lpdA (E3Z27_16795), lpdA (E3Z27_20115); pyruvate dehydrogenase E2 component (dihydrolipoyllysine-residue acetyltransferase): aceF.
Step 4: Enzyme N6-(dihydrolipoyl)lysine <=> Enzyme N6-(lipoyl)lysine. Enzyme N6-(dihydrolipoyl)lysine + NAD+ <=> Enzyme N6-(lipoyl)lysine + NADH + H+ (R07618, EC 1.8.1.4). Catalysed by dihydrolipoyl dehydrogenase: lpdA.

Reaction sequence 2 (genes listed for only part of it):
Step 1: Phosphoenolpyruvate => Oxaloacetate. Orthophosphate + Oxaloacetate <=> H2O + Phosphoenolpyruvate + CO2 (R00345, EC 4.1.1.31). Catalysed by phosphoenolpyruvate carboxylase: E3Z27_05410.
Step 2: Oxaloacetate <=> (S)-Malate. Reaction R00343. No gene is listed for this step.
Step 3: (S)-Malate <=> Pyruvate + CO2. (S)-Malate + NADP+ <=> Pyruvate + CO2 + NADPH + H+ (R00216, EC 1.1.1.40). Catalysed by malate dehydrogenase (oxaloacetate-decarboxylating)(NADP+): E3Z27_02020.
Step 4: Pyruvate <=> Phosphoenolpyruvate. Reaction R00206. No gene is listed for this step.

Further reactions:
- Acetyl-CoA <=> Acetyl phosphate. Acetyl-CoA + Orthophosphate <=> CoA + Acetyl phosphate (R00230, EC 2.3.1.8). Catalysed by phosphate acetyltransferase: E3Z27_04345.
- Pyruvate <=> Phosphoenolpyruvate. ATP + Pyruvate + H2O <=> AMP + Phosphoenolpyruvate + Orthophosphate (R00199, EC 2.7.9.2). Catalysed by pyruvate, water dikinase: ppsA (E3Z27_08910).
- Phosphoenolpyruvate => Pyruvate. ATP + Pyruvate <=> ADP + Phosphoenolpyruvate (R00200, EC 2.7.1.40). Catalysed by pyruvate kinase: pyk (E3Z27_20220), pyk (E3Z27_22580).
- Acetate <=> Acetyl adenylate. ATP + Acetate <=> Diphosphate + Acetyl adenylate (R00316, EC 6.2.1.1). Catalysed by acetyl-CoA synthetase: E3Z27_14895, acs (E3Z27_21770), acs (E3Z27_23995).
- Acetyl adenylate <=> Acetyl-CoA. Acetyl adenylate + CoA <=> AMP + Acetyl-CoA (R00236, EC 6.2.1.1). Catalysed by acetyl-CoA synthetase: E3Z27_14895, acs.
- Acetyl-CoA => Acetoacetyl-CoA. 2 Acetyl-CoA <=> CoA + Acetoacetyl-CoA (R00238, EC 2.3.1.9). Catalysed by acetyl-CoA C-acetyltransferase: E3Z27_03240, E3Z27_10305, E3Z27_14885, E3Z27_19475.
- Acetyl-CoA => (S)-Malate. (S)-Malate + CoA <=> Acetyl-CoA + H2O + Glyoxylate (R00472, EC 2.3.3.9). Catalysed by malate synthase: E3Z27_25940.
- Pyruvate => Oxaloacetate. ATP + Pyruvate + HCO3- <=> ADP + Orthophosphate + Oxaloacetate (R00344, EC 6.4.1.1). Catalysed by pyruvate carboxylase subunit A: E3Z27_28095; pyruvate carboxylase subunit B: oadA (E3Z27_28090).
- Oxaloacetate => Pyruvate. Oxaloacetate <=> Pyruvate + CO2 (R00217, EC 4.1.1.112). Catalysed by oxaloacetate decarboxylase: E3Z27_09905.
- Pyruvate => Acetate. Pyruvate + Ubiquinone + H2O <=> Acetate + Ubiquinol + CO2 (R03145, EC 1.2.5.1). Catalysed by pyruvate dehydrogenase (quinone): E3Z27_15450.
- Acetate <=> Acetyl-CoA. Succinyl-CoA + Acetate <=> Acetyl-CoA + Succinate (R10343, EC 2.8.3.18). Catalysed by succinyl-CoA:acetate CoA-transferase: E3Z27_00645.
- Acetyl-CoA => Malonyl-CoA. ATP + Acetyl-CoA + HCO3- <=> ADP + Orthophosphate + Malonyl-CoA (R00742, EC 6.4.1.2). Catalysed by acetyl-CoA carboxylase, biotin carboxylase subunit: accC (E3Z27_03135); acetyl-CoA carboxylase carboxyl transferase subunit alpha: E3Z27_05650; acetyl-CoA carboxylase carboxyl transferase subunit beta: E3Z27_18875; acetyl-CoA carboxylase biotin carboxyl carrier protein: E3Z27_03140.
- Acetyl-CoA => alpha-Isopropylmalate. alpha-Isopropylmalate + CoA <=> Acetyl-CoA + 3-Methyl-2-oxobutanoic acid + H2O (R01213, EC 2.3.3.13). Catalysed by 2-isopropylmalate synthase: leuA (E3Z27_05015).
- (R)-Lactate => Pyruvate. (R)-Lactate + Acceptor <=> Pyruvate + Reduced acceptor (R00297, EC 1.1.99.6). Catalysed by D-lactate dehydrogenase: E3Z27_03685.
- (R)-Lactate <=> Pyruvate. (R)-Lactate + NAD+ <=> Pyruvate + NADH + H+ (R00704, EC 1.1.1.28). Catalysed by D-lactate dehydrogenase: E3Z27_21410.
- Oxaloacetate <=> Phosphoenolpyruvate. ATP + Oxaloacetate <=> ADP + Phosphoenolpyruvate + CO2 (R00341, EC 4.1.1.49). Catalysed by phosphoenolpyruvate carboxykinase (ATP): E3Z27_01365.
- Phosphoenolpyruvate => Pyruvate. Nucleoside triphosphate + Pyruvate <=> NDP + Phosphoenolpyruvate (R02320, EC 2.7.1.40). Catalysed by pyruvate kinase: pyk.
- (S)-Malate <=> Fumarate. (S)-Malate <=> Fumarate + H2O (R01082, EC 4.2.1.2). Catalysed by fumarate hydratase, class I: E3Z27_22595; fumarate hydratase, class II: E3Z27_04185, E3Z27_08175.
- (S)-Malate <=> Oxaloacetate. (S)-Malate + FAD <=> Oxaloacetate + FADH2 (R01257, EC 1.1.5.4). Catalysed by malate dehydrogenase (quinone): mqo (E3Z27_15150), mqo (E3Z27_23540).
- Ethanol <=> Acetaldehyde. Ethanol + NADP+ <=> Acetaldehyde + NADPH + H+ (R00746, EC 1.1.1.2). Catalysed by alcohol dehydrogenase (NADP+): E3Z27_19560.
- Acetaldehyde <=> Acetate. Acetaldehyde + NAD+ + H2O <=> Acetate + NADH + H+ (R00710, EC 1.2.1.3). Catalysed by aldehyde dehydrogenase (NAD+): E3Z27_14515, E3Z27_14815, E3Z27_17405.
- Acetaldehyde <=> Acetate. Acetaldehyde + NADP+ + H2O <=> Acetate + NADPH + H+ (R00711, EC 1.2.1.-). Catalysed by aldehyde dehydrogenase: E3Z27_15170, E3Z27_24815.
- Ethanol <=> Acetaldehyde. Ethanol + NAD+ <=> Acetaldehyde + NADH + H+ (R00754, EC 1.1.1.1). Catalysed by S-(hydroxymethyl)glutathione dehydrogenase / alcohol dehydrogenase: E3Z27_05690; alcohol dehydrogenase, propanol-preferring: E3Z27_11650; alcohol dehydrogenase: yiaY (E3Z27_06840).
- (R)-S-Lactoylglutathione => (R)-Lactate. (R)-S-Lactoylglutathione + H2O <=> Glutathione + (R)-Lactate (R01736, EC 3.1.2.6). Catalysed by hydroxyacylglutathione hydrolase: gloB (E3Z27_16325).
- (R)-Lactaldehyde <=> Methylglyoxal. (R)-Lactaldehyde + NAD+ <=> Methylglyoxal + NADH + H+ (R02527, EC 1.1.1.79). Catalysed by glyoxylate/hydroxypyruvate reductase: E3Z27_17320.
- (R)-S-Lactoylglutathione <=> Methylglyoxal. (R)-S-Lactoylglutathione <=> Glutathione + Methylglyoxal (R02530, EC 4.4.1.5). Catalysed by lactoylglutathione lyase: gloA (E3Z27_16960).
- Ethanol <=> Acetaldehyde. Ethanol + 2 Ferricytochrome c <=> 2 Ferrocytochrome c + Acetaldehyde + 2 H+ (R05198, EC 1.1.2.8). Catalysed by alcohol dehydrogenase (cytochrome c): E3Z27_15200.

Other genes on the map:
- E3Z27_04545: bifunctional glyoxylate/hydroxypyruvate reductase B [K00090; EC 1.1.1.79, 1.1.1.81, 1.1.1.215]
- E3Z27_01185: fumarylacetoacetate hydrolase family protein [K29029; EC 5.3.2.2]

Name of this pathway: Pyruvate metabolism - Pseudomonas mediterranea
KEGG pathway pmed00620
Class: Metabolism > Carbohydrate metabolism

Modules complete in this genome:
- Pyruvate oxidation, pyruvate => acetyl-CoA (M00307)
